Organism: Hordeum vulgare
Source: MapMan bin assignment (PLAZA 5.0)

Genes assigned to this bin (3):
- Horvu_MOREX_4H01G188500
- Horvu_MOREX_4H01G231900
- Horvu_MOREX_5H01G536100

MapMan bin: RNA processing > pre-mRNA splicing > U2-type-intron-specific major spliceosome > U2 small nuclear ribonucleoprotein particle (snRNP) > U2AF pre-RNA splicing auxiliary factor heterodimer > large subunit U2AF2/U2AF65
Identifier: 16.2.1.2.11.2
Parent bin: RNA processing > pre-mRNA splicing > U2-type-intron-specific major spliceosome > U2 small nuclear ribonucleoprotein particle (snRNP) > U2AF pre-RNA splicing auxiliary factor heterodimer
